Protein homeostasis > ubiquitin-proteasome system > ubiquitin-fold protein deconjugation > ubiquitin deconjugation > UBP deubiquitinase activities > deubiquitinase (UBP22)
Sequoiadendron giganteum, MapMan bin assignment (PLAZA 5.0)

Identifier: 19.2.3.1.1.7
Parent bin: Protein homeostasis > ubiquitin-proteasome system > ubiquitin-fold protein deconjugation > ubiquitin deconjugation > UBP deubiquitinase activities

Genes assigned to this bin (1):
- SEGI_18100
